One subsystem of EMBL GEMs Fervidobacterium pennivorans DSM 9078, a genome-scale metabolic model of Fervidobacterium pennivorans DSM 9078: 3 reactions and 3 genes.
The model file names no subsystems; reactions are grouped by the subsystem or pathway that their identifiers have in BiGG, VMH, KEGG or MetaCyc, so a group may be only a fragment of its pathway.

1. Malic enzyme (NAD), EC 1.1.1.39
   L-Malate + NAD+ => CO2 + NADH + Pyruvate  (cytosol)
   Genes: WP_014451127.1

2. Inorganic diphosphatase, EC 3.6.1.1
   H2O + Diphosphate => H+ + 2 Phosphate  (cytosol)
   Genes: WP_014451800.1

3. Phosphoenolpyruvate carboxykinase, EC 4.1.1.49
   ATP + Oxaloacetate => ADP + CO2 + Phosphoenolpyruvate  (cytosol)
   Genes: WP_014452286.1

Subsystem: Anaplerotic Reactions